# Cell division > cell cycle organisation > sister chromatid separation > spindle assembly checkpoint machinery > checkpoint protein (TANMEI)

Organism: Beta vulgaris subsp. vulgaris
Source: MapMan bin assignment (MapMan store resource 534)

Genes assigned to this bin (1):
- bv1_004990_xodh

Identifier: 13.2.5.5.7
Parent bin: Cell division > cell cycle organisation > sister chromatid separation > spindle assembly checkpoint machinery
